Fatty acid elongation - Ceratina calcarata (carpenter bee)
KEGG pathway ccal00062
Organism: Ceratina calcarata (carpenter bee) (Eukaryotes > Animals > Insects > Hymenoptera)
Genes are placed on KEGG's reference pathway by orthology. The organism may not use every step.
Class: Metabolism > Lipid metabolism

[Fatty acid elongation in mitochondria (module M00085, complete in this genome)]
(1) Acyl-CoA + Acetyl-CoA => 3-Oxoacyl-CoA. Acyl-CoA + Acetyl-CoA <=> CoA + 3-Oxoacyl-CoA (R00391, EC 2.3.1.16). Catalysed by acetyl-CoA acyltransferase 2: yip2 (108622370); acetyl-CoA acyltransferase: Mtpbeta (113463797).
(2) 3-Oxoacyl-CoA <=> (3S)-3-Hydroxyacyl-CoA. (3S)-3-Hydroxyacyl-CoA + NAD+ <=> 3-Oxoacyl-CoA + NADH + H+ (R01778, EC 1.1.1.211). Catalysed by enoyl-CoA hydratase / long-chain 3-hydroxyacyl-CoA dehydrogenase: Mtpalpha (108623987).
(3) (3S)-3-Hydroxyacyl-CoA <=> trans-2,3-Dehydroacyl-CoA. (3S)-3-Hydroxyacyl-CoA <=> trans-2,3-Dehydroacyl-CoA + H2O (R02685, EC 4.2.1.17). Catalysed by enoyl-CoA hydratase: 108623312, Echs1 (108626002); enoyl-CoA hydratase / long-chain 3-hydroxyacyl-CoA dehydrogenase: Mtpalpha.
(4) trans-2,3-Dehydroacyl-CoA => Acyl-CoA. Acyl-CoA + NADP+ <=> trans-2,3-Dehydroacyl-CoA + NADPH + H+ (R07162, EC 1.3.1.38). Catalysed by mitochondrial enoyl-[acyl-carrier protein] reductase / trans-2-enoyl-CoA reductase: 108629196.
(5) From the substrate of step 1: Butanoyl-CoA + Acetyl-CoA => 3-Oxohexanoyl-CoA. Acetyl-CoA + Butanoyl-CoA <=> CoA + 3-Oxohexanoyl-CoA (R01177, EC 2.3.1.16). Catalysed by acetyl-CoA acyltransferase 2: yip2; acetyl-CoA acyltransferase: Mtpbeta.
(6) 3-Oxohexanoyl-CoA <=> (S)-Hydroxyhexanoyl-CoA. (S)-Hydroxyhexanoyl-CoA + NAD+ <=> 3-Oxohexanoyl-CoA + NADH + H+ (R04748, EC 1.1.1.211). Catalysed by enoyl-CoA hydratase / long-chain 3-hydroxyacyl-CoA dehydrogenase: Mtpalpha.
(7) (S)-Hydroxyhexanoyl-CoA <=> trans-Hex-2-enoyl-CoA. (S)-Hydroxyhexanoyl-CoA <=> trans-Hex-2-enoyl-CoA + H2O (R04749, EC 4.2.1.17). Catalysed by enoyl-CoA hydratase: 108623312, Echs1; enoyl-CoA hydratase / long-chain 3-hydroxyacyl-CoA dehydrogenase: Mtpalpha.
(8) trans-Hex-2-enoyl-CoA => Hexanoyl-CoA. trans-Hex-2-enoyl-CoA + NADPH + H+ <=> Hexanoyl-CoA + NADP+ (R06985, EC 1.3.1.38). Catalysed by mitochondrial enoyl-[acyl-carrier protein] reductase / trans-2-enoyl-CoA reductase: 108629196.
(9) Hexanoyl-CoA + Acetyl-CoA => 3-Oxooctanoyl-CoA. Hexanoyl-CoA + Acetyl-CoA <=> CoA + 3-Oxooctanoyl-CoA (R04747, EC 2.3.1.16). Catalysed by acetyl-CoA acyltransferase 2: yip2; acetyl-CoA acyltransferase: Mtpbeta.
(10) 3-Oxooctanoyl-CoA <=> (S)-3-Hydroxyoctanoyl-CoA. (S)-3-Hydroxyoctanoyl-CoA + NAD+ <=> 3-Oxooctanoyl-CoA + NADH + H+ (R04745, EC 1.1.1.211). Catalysed by enoyl-CoA hydratase / long-chain 3-hydroxyacyl-CoA dehydrogenase: Mtpalpha.
(11) (S)-3-Hydroxyoctanoyl-CoA <=> trans-Oct-2-enoyl-CoA. (S)-3-Hydroxyoctanoyl-CoA <=> trans-Oct-2-enoyl-CoA + H2O (R04746, EC 4.2.1.17). Catalysed by enoyl-CoA hydratase: 108623312, Echs1; enoyl-CoA hydratase / long-chain 3-hydroxyacyl-CoA dehydrogenase: Mtpalpha.
(12) trans-Oct-2-enoyl-CoA => Octanoyl-CoA. Octanoyl-CoA + NADP+ <=> trans-Oct-2-enoyl-CoA + NADPH + H+ (R03776, EC 1.3.1.38). Catalysed by mitochondrial enoyl-[acyl-carrier protein] reductase / trans-2-enoyl-CoA reductase: 108629196.
(13) Octanoyl-CoA + Acetyl-CoA => 3-Oxodecanoyl-CoA. Octanoyl-CoA + Acetyl-CoA <=> CoA + 3-Oxodecanoyl-CoA (R03778, EC 2.3.1.16). Catalysed by acetyl-CoA acyltransferase 2: yip2; acetyl-CoA acyltransferase: Mtpbeta.
(14) 3-Oxodecanoyl-CoA <=> (S)-Hydroxydecanoyl-CoA. (S)-Hydroxydecanoyl-CoA + NAD+ <=> 3-Oxodecanoyl-CoA + NADH + H+ (R04743, EC 1.1.1.211). Catalysed by enoyl-CoA hydratase / long-chain 3-hydroxyacyl-CoA dehydrogenase: Mtpalpha.
(15) (S)-Hydroxydecanoyl-CoA <=> trans-Dec-2-enoyl-CoA. (S)-Hydroxydecanoyl-CoA <=> trans-Dec-2-enoyl-CoA + H2O (R04744, EC 4.2.1.17). Catalysed by enoyl-CoA hydratase: 108623312, Echs1; enoyl-CoA hydratase / long-chain 3-hydroxyacyl-CoA dehydrogenase: Mtpalpha.
(16) trans-Dec-2-enoyl-CoA => Decanoyl-CoA. Decanoyl-CoA + NADP+ <=> trans-Dec-2-enoyl-CoA + NADPH + H+ (R04753, EC 1.3.1.38). Catalysed by mitochondrial enoyl-[acyl-carrier protein] reductase / trans-2-enoyl-CoA reductase: 108629196.
(17) Decanoyl-CoA + Acetyl-CoA => 3-Oxododecanoyl-CoA. Decanoyl-CoA + Acetyl-CoA <=> CoA + 3-Oxododecanoyl-CoA (R04742, EC 2.3.1.16). Catalysed by acetyl-CoA acyltransferase 2: yip2; acetyl-CoA acyltransferase: Mtpbeta.
(18) 3-Oxododecanoyl-CoA <=> (S)-3-Hydroxydodecanoyl-CoA. (S)-3-Hydroxydodecanoyl-CoA + NAD+ <=> 3-Oxododecanoyl-CoA + NADH + H+ (R04741, EC 1.1.1.211). Catalysed by enoyl-CoA hydratase / long-chain 3-hydroxyacyl-CoA dehydrogenase: Mtpalpha.
(19) (S)-3-Hydroxydodecanoyl-CoA <=> 2-trans-Dodecenoyl-CoA. (S)-3-Hydroxydodecanoyl-CoA <=> 2-trans-Dodecenoyl-CoA + H2O (R04170, EC 4.2.1.17). Catalysed by enoyl-CoA hydratase: 108623312, Echs1; enoyl-CoA hydratase / long-chain 3-hydroxyacyl-CoA dehydrogenase: Mtpalpha.
(20) 2-trans-Dodecenoyl-CoA => Lauroyl-CoA. Lauroyl-CoA + NADP+ <=> 2-trans-Dodecenoyl-CoA + NADPH + H+ (R03856, EC 1.3.1.38). Catalysed by mitochondrial enoyl-[acyl-carrier protein] reductase / trans-2-enoyl-CoA reductase: 108629196.
(21) Lauroyl-CoA + Acetyl-CoA => 3-Oxotetradecanoyl-CoA. Lauroyl-CoA + Acetyl-CoA <=> CoA + 3-Oxotetradecanoyl-CoA (R03858, EC 2.3.1.16). Catalysed by acetyl-CoA acyltransferase 2: yip2; acetyl-CoA acyltransferase: Mtpbeta.
(22) 3-Oxotetradecanoyl-CoA <=> (S)-3-Hydroxytetradecanoyl-CoA. (S)-3-Hydroxytetradecanoyl-CoA + NAD+ <=> 3-Oxotetradecanoyl-CoA + NADH (R04739, EC 1.1.1.211). Catalysed by enoyl-CoA hydratase / long-chain 3-hydroxyacyl-CoA dehydrogenase: Mtpalpha.
(23) (S)-3-Hydroxytetradecanoyl-CoA <=> trans-Tetradec-2-enoyl-CoA. (S)-3-Hydroxytetradecanoyl-CoA <=> trans-Tetradec-2-enoyl-CoA + H2O (R04740, EC 4.2.1.17). Catalysed by enoyl-CoA hydratase: 108623312, Echs1; enoyl-CoA hydratase / long-chain 3-hydroxyacyl-CoA dehydrogenase: Mtpalpha.
(24) trans-Tetradec-2-enoyl-CoA => Tetradecanoyl-CoA. Tetradecanoyl-CoA + NADP+ <=> trans-Tetradec-2-enoyl-CoA + NADPH + H+ (R03989, EC 1.3.1.38). Catalysed by mitochondrial enoyl-[acyl-carrier protein] reductase / trans-2-enoyl-CoA reductase: 108629196.
(25) Tetradecanoyl-CoA + Acetyl-CoA => 3-Oxopalmitoyl-CoA. Tetradecanoyl-CoA + Acetyl-CoA <=> CoA + 3-Oxopalmitoyl-CoA (R03991, EC 2.3.1.16). Catalysed by acetyl-CoA acyltransferase 2: yip2; acetyl-CoA acyltransferase: Mtpbeta.
(26) 3-Oxopalmitoyl-CoA <=> (S)-3-Hydroxyhexadecanoyl-CoA. (S)-3-Hydroxyhexadecanoyl-CoA + NAD+ <=> 3-Oxopalmitoyl-CoA + NADH + H+ (R04737, EC 1.1.1.211). Catalysed by enoyl-CoA hydratase / long-chain 3-hydroxyacyl-CoA dehydrogenase: Mtpalpha.
(27) (S)-3-Hydroxyhexadecanoyl-CoA <=> trans-Hexadec-2-enoyl-CoA. (S)-3-Hydroxyhexadecanoyl-CoA <=> trans-Hexadec-2-enoyl-CoA + H2O (R04738, EC 4.2.1.17). Catalysed by enoyl-CoA hydratase: 108623312, Echs1; enoyl-CoA hydratase / long-chain 3-hydroxyacyl-CoA dehydrogenase: Mtpalpha.
(28) trans-Hexadec-2-enoyl-CoA => Palmitoyl-CoA. Palmitoyl-CoA + NADP+ <=> trans-Hexadec-2-enoyl-CoA + NADPH + H+ (R01278, EC 1.3.1.38). Catalysed by mitochondrial enoyl-[acyl-carrier protein] reductase / trans-2-enoyl-CoA reductase: 108629196.

[Further reactions]
- Palmitoyl-CoA => Hexadecanoic acid. Palmitoyl-CoA + H2O <=> CoA + Hexadecanoic acid (R01274, EC 3.1.2.22). Catalysed by palmitoyl-protein thioesterase: Ppt1 (108622937), Ppt2 (108631094).
- Malonyl-CoA + Very-long-chain acyl-CoA => Very-long-chain 3-oxoacyl-CoA. Very-long-chain acyl-CoA + Malonyl-CoA <=> Very-long-chain 3-oxoacyl-CoA + CO2 + CoA (R10825, EC 2.3.1.199). Catalysed by elongation of very long chain fatty acids protein 6: 108623129; elongation of very long chain fatty acids protein 1: 108624804, 108625531; elongation of very long chain fatty acids protein 4: 108622032; elongation of very long chain fatty acids protein 7: 108627086, sit (108627142), 108627146, 108631348, 108631352, 113463877, 113463878.
- Very-long-chain 3-oxoacyl-CoA => Very-long-chain (3R)-3-hydroxyacyl-CoA. Very-long-chain (3R)-3-hydroxyacyl-CoA + NADP+ <=> Very-long-chain 3-oxoacyl-CoA + NADPH + H+ (R10826, EC 1.1.1.330). Catalysed by 17beta-estradiol 17-dehydrogenase / very-long-chain 3-oxoacyl-CoA reductase: 108627636.
- Very-long-chain (3R)-3-hydroxyacyl-CoA => Very-long-chain trans-2,3-dehydroacyl-CoA. Very-long-chain (3R)-3-hydroxyacyl-CoA <=> Very-long-chain trans-2,3-dehydroacyl-CoA + H2O (R10827, EC 4.2.1.134). Catalysed by very-long-chain (3R)-3-hydroxyacyl-CoA dehydratase: Hacd2 (108630662), Hacd1 (108632109).
- Very-long-chain trans-2,3-dehydroacyl-CoA => Long-chain acyl-CoA. Very-long-chain acyl-CoA + NADP+ <=> Very-long-chain trans-2,3-dehydroacyl-CoA + NADPH + H+ (R10828, EC 1.3.1.93). Catalysed by very-long-chain enoyl-CoA reductase: 108626760.

[Modules complete in this genome]
- Fatty acid elongation in endoplasmic reticulum (M00415)
- Fatty acid elongation in mitochondria (M00085)
